L-homocysteine biosynthesis in Pseudoflavonifractor capillosus ATCC 29799

Class: Amino-acid biosynthesis. Proteins placed by automatic annotation (unreviewed entries).

Sub-pathway: L-homocysteine from S-adenosyl-L-homocysteine
Step 1 of 1: adenosylhomocysteinase (EC 3.13.2.1). Genes: ahcY (BACCAP_00897, A6NRR9)
  S-adenosyl-L-homocysteine + H2O = L-homocysteine + adenosine [RHEA:21708]
